Mitotic Metaphase and Anaphase

Organism: Sus scrofa
Source: Reactome R-SSC-2555396

Inferred computationally, by protein orthology, from the curated human pathway; names of forms and residue numbers follow that pathway's proteins.

Parent pathway: M Phase
Contains the pathways:
- Mitotic Metaphase/Anaphase Transition (followed by: Mitotic Anaphase)
- Mitotic Anaphase

Genes (sub-pathways included) (205): A0A286ZS34, A0A8W4F7V8, A0A8W4FF30, A0A8W4FJ50, ADRM1, AHCTF1, ANAPC1, ANAPC10, ANAPC11, ANAPC15, ANAPC16, ANAPC2, ANAPC4, ANAPC5, ANAPC7, ANKLE2, AURKB, B9D2, BANF1, BIRC5, BUB1, BUB1B, BUB3, CC2D1B, CCNB1, CCNB2, CDC16, CDC20, CDC23, CDC26, CDC27, CDCA5, CDCA8, CDK1, CENPA, CENPC, CENPE, CENPF, CENPH, CENPI, CENPK, CENPL, CENPM, CENPN, CENPO, CENPP, CENPQ, CENPS, CENPT, CENPU, CHMP2A, CHMP2B, CHMP3, CHMP4A, CHMP4B, CHMP4C, CHMP6, CHMP7, CKAP5, CLASP1, CLASP2, CLIP1, DSN1, DYNC1I1, DYNC1I2, DYNC1LI1, DYNC1LI2, DYNLL1, DYNLL2, EMD, ERCC6L, ESPL1, F1SRM6, FBXO5, HDAC8, INCENP, IST1, KIF18A, KIF2A, KIF2B, KIF2C, KNTC1, KPNB1, LBR, LMNA, LMNB1, LOC100127131, LOC100510930, LOC100525613, LOC100627016, LOC110258677, MAD1L1, MAD2L1, MAPRE1, MIS12, NDC1, NDC80, NDE1, NDEL1, NPAP1, NSL1, NUDC, NUF2, NUP107, NUP133, NUP155, NUP160, NUP188, NUP205, NUP35, NUP37, NUP43, NUP85, NUP93, NUP98, PAFAH1B1, PDS5A, PDS5B, PLK1, PMF1, POM121C, PPP1CC, PPP2CA, PPP2CB, PPP2R1A, PPP2R1B, PPP2R2A, PPP2R5A, PPP2R5B, PPP2R5C, PPP2R5D, PPP2R5E, PSMA3, PSMA6, PSMA7, PSMB1, PSMB2, PSMB3, PSMB7, PSMC1, PSMC2, PSMC3, PSMC4, PSMC6, PSMD1, PSMD11, PSMD12, PSMD13, PSMD14, PSMD2, PSMD3, PSMD6, PSMD7, PSMD8, PTTG1, RAD21, RANGAP1, RBM39, RCC2, RGPD4, RPS27, RPS27A, SEC13, SEH1L, SGO1, SGO2, SIRT2, SKA1, SKA2, SMC1A, SMC3, SPAST, SPC24, SPC25, SPDL1, STAG1, STAG2, SUMO1, TAOK1, TUBA1A, TUBA1B, TUBA3D, TUBA4A, TUBA8, TUBAL3, TUBB1, TUBB2A, TUBB3, TUBB4B, TUBB6, UBA52, UBC, UBE2C, UBE2D1, UBE2E1, UBE2I, UBE2S, VPS4A, VRK1, VRK2, WAPL, XPO1, ZW10, ZWILCH, ZWINT